A KEGG organism pathway
Organism: Tigriopus californicus (tidepool copepod) (Eukaryotes > Animals > other Arthropods > Crustaceans)
Projected from a reference pathway through KEGG orthologs, so not all of it need apply to this organism.
Only part of this genome's gene assignments is listed here.

## Interactions and regulation (reference wiring, genes placed by orthology)
- wb group (wb, LanA, LanB1, LanB2) activates 131891890 [ITGB1].
- 131893190 [COL2A] activates 131891890 [ITGB1].
- wb group activates 131891890 [ITGB1].
- 131893190 [COL2A] activates 131891890 [ITGB1].
- wb group activates 131891890 [ITGB1].
- Tsp activates 131891890 [ITGB1].
- wb group activates 131891890 [ITGB1].
- Tsp activates 131891890 [ITGB1].
- 131893190 [COL2A] activates 131891890 [ITGB1].
- 131893190 [COL2A] activates 131891890 [ITGB1].
- wb group activates 131891890 [ITGB1].
- Tsp activates 131891890 [ITGB1].
- Tsp activates 131893172 [ITGB3].
- Tsp activates 131893172 [ITGB3].
- Tsp group (Tsp, wb, LanA, LanB1, LanB2, 131893190 [COL2A]) activates 131891890 [ITGB1]/131893172 [ITGB3]/131893175 [ITGB7].
- 131891890 [ITGB1]/131893172 [ITGB3]/131893175 [ITGB7] activates rhea, 131890524 [PXN], Actn, the complex of parvin + stck + Ilk, Fak and Src64B.
- 131890524 [PXN] activates 131885791 [ACTB_G1].
- rhea activates 131885791 [ACTB_G1].
- The complex of parvin + stck + Ilk activates 131885791 [ACTB_G1].
- Actn activates 131885791 [ACTB_G1].
- Src64B activates Pi3K21B/Pi3K92E/131877122 [PIK3CA_B_D].
- Pi3K21B/Pi3K92E/131877122 [PIK3CA_B_D] indirectly activates Akt.
- Akt activates Tor by phosphorylation.
- Fak activates Pi3K21B/Pi3K92E/131877122 [PIK3CA_B_D].
- Ilk activates Akt by phosphorylation.
- 131883916 [RAC1]/131886178 [RAC3] indirectly activates 131885791 [ACTB_G1].

## Genes
- 131877122: phosphatidylinositol 4,5-bisphosphate 3-kinase catalytic subunit beta isoform-like isoform X1 [K00922; EC 2.7.1.153]
- Pi3K92E (131887920): phosphatidylinositol 4,5-bisphosphate 3-kinase catalytic subunit alpha isoform-like [K00922; EC 2.7.1.153]
- Pi3K21B (131893673): phosphatidylinositol 3-kinase regulatory subunit gamma-like [K02649]
- Egfr (131884427): epidermal growth factor receptor [K04361; EC 2.7.10.1]
- 131883916: rho-related protein racF2-like [K04392]
- Akt (131883309): RAC serine/threonine-protein kinase [K04456; EC 2.7.11.1]
- Tsp (131881669): thrombospondin 2/3/4/5 [K04659]
- 131884481: platelet-derived growth factor receptor alpha-like [K05096; EC 2.7.10.1]
- 131884487: vascular endothelial growth factor receptor 1-like [K05096; EC 2.7.10.1]
- LanB2 (131889576): laminin, gamma 1 [K05635]
- LanB1 (131886854): laminin, beta 1 [K05636]
- wb (131884887): laminin, alpha 1/2 [K05637]
- 131885791: actin, clone 403 [K05692]
- Actn (131884386): actinin alpha 1/4 [K05699]
- Src64B (131884489): tyrosine-protein kinase SRK2-like [K05704; EC 2.7.10.2]
- 131891890: integrin beta-PS-like isoform X1 [K05719]
- Fak (131884480): focal adhesion kinase 1 [K05725; EC 2.7.10.2]
- 131890524: paxillin [K05760]
- LanA (131884694): laminin, alpha 3/5 [K06240]
- rhea (131889921): talin [K06271]
- Ilk (131877978): integrin-linked kinase [K06272; EC 2.7.11.1]
- parvin (131882793): parvin [K06275]
- 131893172: integrin beta 3 [K06493]
- 131893175: integrin beta 7 [K06590]
- Tor (131883485): serine/threonine-protein kinase mTOR [K07203; EC 2.7.11.1]
- 131886178: Ras-related C3 botulinum toxin substrate 3 [K07861]
- 131877623: G1/S-specific cyclin-D3-like [K10152]
- 131877865: G1/S-specific cyclin-D2-like [K10152]
- 131877923: G1/S-specific cyclin-D2-like [K10152]
- 131893190: collagen type II alpha [K19719]
- stck (131891885): LIM and senescent cell antigen-like-containing domain protein 1/2 [K23354]

The pathway described above: Integrin signaling - Tigriopus californicus (tidepool copepod)
KEGG pathway tcf04518
